Phosphatidylethanolamine biosynthesis in Parastrongyloides trichosuri

Class: Phospholipid metabolism. Proteins placed by automatic annotation (unreviewed entries).

Other members. Genes: A0A0N5A367, A0A0N5A5A9
